# Hippo signaling pathway - fly - Mus pahari (shrew mouse)
KEGG pathway mpah04391
Organism: Mus pahari (shrew mouse) (Eukaryotes > Animals > Mammals > Rodents)
Derived from the reference map by orthology, which does not show that the pathway is active here.
Class: Environmental Information Processing > Signal transduction

Hippo signaling is an evolutionarily conserved signaling pathway that controls organ size during development from flies to humans. The core of the drosophila pathway is a kinase cascade consisting of four proteins including Hippo, Salvador, Warts and Mats. Upon activation by stimuli such as high cell density in cell culture, the Hippo pathway kinase cascade phosphorylates and inhibits the transcriptional co-activator Yorkie, thereby promoting cell apoptosis and restricting organ size overgrowth. When the Hippo pathway is inactivated, Yorkie translocates into the nucleus to bind to transcriptional factors to promote cell growth and proliferation.

## Interactions and regulation (reference wiring, genes placed by orthology)
Fjx1 inhibits Dchs2/Dchs1.
Dchs2/Dchs1 binds Fat4.
110334729 [CSNK1E] activates Fat4 by phosphorylation.
Lix1l activates Fat4.
Llgl2/Llgl1 inhibits Prkci.
Prkci indirectly activates Rassf4/Rassf2.
Rassf4/Rassf2 inhibits Stk3.
Stk3 activates Lats2/Lats1 and Mob1a/Mob1b by phosphorylation.
Lats2/Lats1 inhibits Yap1 by phosphorylation.
Actb/Actg1 indirectly inhibits Lats2/Lats1.
Rere binds Fat4.
Fjx1 activates Fat4.
Tp63 activates Stk3.
Mapk8/Mapk10/Mapk9 indirectly inhibits Lats2/Lats1.
Nf2 binds Wwc1.
Nf2 activates Sav1.
Wwc1 activates Sav1.
The complex of Yap1 + Tead4 group (Tead4, Tead2, Tead1, Tead3) induces expression of Ccne1/Ccne2, Myc, Wwc1, Fjx1, Crb2/Crb1 and Wnt1.
Crb2/Crb1 binds Crb2/Crb1.
Ajuba/Limd1/Wtip inhibits Sav1 and Lats2/Lats1.
Llgl2/Llgl1 indirectly inhibits Yap1.
The complex of Tshz2/Tshz3/Tshz1 + Yap1 induces expression of Myc.

## Genes
Wnt1 (110335204): proto-oncogene Wnt-1 [K03209]
Ppp2r1b (110328279): serine/threonine-protein phosphatase 2A 65 kDa regulatory subunit [K03456]
Ppp2r1a (110337932): serine/threonine-protein phosphatase 2A 65 kDa regulatory subunit [K03456]
Pard3 (110337655): partitioning defective 3 homolog isoform X1 [K04237]
Ppp2r2d (110318923): serine/threonine-protein phosphatase 2A 55 kDa regulatory subunit [K04354]
Ppp2r2a (110325313): serine/threonine-protein phosphatase 2A 55 kDa regulatory subunit [K04354]
Ppp2r2c (110330369): protein phosphatase 2, regulatory subunit B, gamma [K04354]
Ppp2r2b (110332843): LOW QUALITY PROTEIN: serine/threonine-protein phosphatase 2A 55 kDa regulatory subunit [K04354]
Myc (110334656): myc proto-oncogene protein [K04377]
Ppp2ca (110331422): serine/threonine-protein phosphatase 2A catalytic subunit alpha isoform [K04382; EC 3.1.3.16]
Ppp2cb (110336304): serine/threonine-protein phosphatase 2A catalytic subunit beta isoform isoform X1 [K04382; EC 3.1.3.16]
Stk3 (110334720): serine/threonine-protein kinase 3 isoform X1 [K04412]
Mapk8 (110325466): mitogen-activated protein kinase 8 isoform X1 [K04440; EC 2.7.11.24]
Mapk10 (110330449): mitogen-activated protein kinase 10 isoform X1 [K04440; EC 2.7.11.24]
Mapk9 (110332652): mitogen-activated protein kinase 9 isoform X1 [K04440; EC 2.7.11.24]
Smad1 (110337251): mothers against decapentaplegic homolog 1 isoform X1 [K04676]
Rere (110323733): arginine-glutamic acid dipeptide repeats protein [K05628]
Actb (110313074): actin, cytoplasmic 1 [K05692]
Actg1 (110331106): actin, cytoplasmic 2 [K05692]
Prkci (110319896): protein kinase [K06069; EC 2.7.11.13]
Pals1 (110324364): MAGUK p55 subfamily member 5 [K06091]
Pard6b (110318782): partitioning defective 6 homolog beta [K06093]
Pard6g (110333218): partitioning defective 6 homolog gamma [K06093]
Pard6a (110337228): partitioning defective 6 homolog alpha isoform X1 [K06093]
Llgl2 (110331461): lethal(2) giant larvae protein homolog 2 [K06094]
Llgl1 (110331764): lethal(2) giant larvae protein homolog 1 isoform X1 [K06094]
Mpdz (110322950): multiple PDZ domain protein isoform X1 [K06095]
Ccne1 (110324083): G1/S-specific cyclin-E1 isoform X1 [K06626]
Ccne2 (110338930): G1/S-specific cyclin-E2 isoform X1 [K06626]
Ywhae (110331575): 14-3-3 protein epsilon [K06630]
Mob1a (110315942): MOB kinase activator 1A isoform X1 [K06685]
Mob1b (110330335): MOB kinase activator 1B [K06685]
Lats2 (110325918): serine/threonine-protein kinase LATS2 isoform X1 [K08791; EC 2.7.11.1]
Lats1 (110338161): serine/threonine-protein kinase LATS1 [K08791; EC 2.7.11.1]
110334729: casein kinase I [K08960; EC 2.7.11.1]
Tshz2 (110318194): teashirt [K09236]
Tshz3 (110327345): teashirt [K09236]
Tshz1 (110332998): teashirt [K09236]
Tead4 (110315959): transcriptional enhancer factor TEF-3 isoform X1 [K09448]
Tead2 (110319868): transcriptional enhancer factor TEF-4 isoform X1 [K09448]
Tead1 (110322324): transcriptional enhancer factor TEF-1 isoform X1 [K09448]
Tead3 (110337942): transcriptional enhancer factor TEF-5 [K09448]
Rassf4 (110316047): ras association domain-containing protein 4 [K09851]
Rassf2 (110318972): ras association domain-containing protein 2 [K09851]
Tp63 (110329759): tumor protein 63 isoform X1 [K10149]
Dlg1 (110329715): disks large homolog 1 isoform X1 [K12076]
Scrib (110334588): protein scribble homolog isoform X1 [K16175]
110313584: LOW QUALITY PROTEIN: 14-3-3 protein zeta/delta-like [K16197]
Ywhab (110318313): 14-3-3 protein beta/alpha [K16197]
Ywhaq (110324236): LOW QUALITY PROTEIN: 14-3-3 protein theta [K16197]
Dchs2 (110320813): protocadherin-23 [K16507]
Dchs1 (110326393): protocadherin-16 [K16507]
Fat4 (110319952): protocadherin Fat 4 isoform X1 [K16669]
Lix1l (110320326): LIX1-like protein [K16673]
Fjx1 (110318259): four-jointed box protein 1 [K16674]
110314018: LOW QUALITY PROTEIN: palmitoyltransferase ZDHHC18-like [K16675; EC 2.3.1.225]
Zdhhc18 (110323860): LOW QUALITY PROTEIN: palmitoyltransferase ZDHHC18 [K16675; EC 2.3.1.225]
Zdhhc14 (110338031): probable palmitoyltransferase ZDHHC14 isoform X1 [K16675; EC 2.3.1.225]
Lpp (110329648): lipoma-prefererred partner [K16676]
Crb2 (110318424): protein crumbs homolog 2 [K16681]
Crb1 (110321774): protein crumbs homolog 1 isoform X1 [K16681]
Ajuba (110325431): LIM domain-containing protein ajuba [K16682]
Limd1 (110327504): LIM domain-containing protein 1 [K16682]
Wtip (110328413): Wilms tumor protein 1-interacting protein [K16682]
Nf2 (110330198): merlin isoform X1 [K16684]
Wwc1 (110331237): protein KIBRA isoform X1 [K16685]
Sav1 (110324307): protein salvador homolog 1 [K16686]
Yap1 (110327706): transcriptional coactivator YAP1 isoform X1 [K16687]
Dlg5 (110325828): disks large homolog 5 isoform X1 [K24050]
